Organism: Falsibacillus albus. Proteins placed by automatic annotation (unreviewed entries).

Member: coproporphyrinogen III oxidase (coproporphyrin-forming) (EC 1.3.3.15). Genes: D9X91_08470 (A0A3L7JZL8)
  coproporphyrinogen III + 3 O2 = coproporphyrin III + 3 H2O2 [RHEA:43436]
Member: coproporphyrin ferrochelatase (EC 4.99.1.9). Genes: hemH (D9X91_03785, A0A3L7K5D6)
  Fe-coproporphyrin III + 2 H(+) = coproporphyrin III + Fe(2+) [RHEA:49572]

Pathway: protoheme biosynthesis (porphyrin-containing compound metabolism) in Falsibacillus albus.
